Thyroid hormone biosynthesis in Leptonychotes weddellii

Class: Hormone biosynthesis. Proteins placed by automatic annotation (unreviewed entries).

Member: NAD(P)H oxidase (H2O2-forming) (EC 1.6.3.1). Genes: DUOX2 (A0A2U3Z6L0)
  NADPH + O2 + H(+) = H2O2 + NADP(+) [RHEA:11260]
  NADH + O2 + H(+) = H2O2 + NAD(+) [RHEA:11264]
Member: NAD(P)H oxidase (H2O2-forming) (EC 1.6.3.1). Genes: DUOX1 (A0A7F8QX42)
  NADH + O2 + H(+) = H2O2 + NAD(+) [RHEA:11264]
  NADPH + O2 + H(+) = H2O2 + NADP(+) [RHEA:11260]
Member: iodide peroxidase (EC 1.11.1.8). Genes: TPO (A0A7F8R369)
  [thyroglobulin]-3-iodo-L-tyrosine + [thyroglobulin]-3,5-diiodo-L-tyrosine + H2O2 = [thyroglobulin]-3,3',5-triiodo-L-thyronine + [thyroglobulin]-dehydroalanine + 2 H2O [RHEA:48968]
  [thyroglobulin]-3-iodo-L-tyrosine + iodide + H2O2 + H(+) = [thyroglobulin]-3,5-diiodo-L-tyrosine + 2 H2O [RHEA:48960]
  2 iodide + H2O2 + 2 H(+) = diiodine + 2 H2O [RHEA:23336]
  [thyroglobulin]-L-tyrosine + iodide + H2O2 + H(+) = [thyroglobulin]-3-iodo-L-tyrosine + 2 H2O [RHEA:48956]
  2 [thyroglobulin]-3,5-diiodo-L-tyrosine + H2O2 = [thyroglobulin]-L-thyroxine + [thyroglobulin]-dehydroalanine + 2 H2O [RHEA:48964]
